Organism: Pelagibacterium halotolerans B2. Proteins placed by automatic annotation (unreviewed entries).

Sub-pathway: sulfite from sulfate
Step 1 of 3: sulfate adenylyltransferase (EC 2.7.7.4). Genes: cysD (KKY_1295, G4R841), cysD (KKY_3118, G4RGV5)
  sulfate + ATP + H(+) = adenosine 5'-phosphosulfate + diphosphate [RHEA:18133]
Step 1 of 3: sulfate adenylyltransferase (EC 2.7.7.4); adenylyl-sulfate kinase (EC 2.7.1.25). Genes: cysN (KKY_1296, G4R842), cysC (KKY_3119, G4RGV6)
  sulfate + ATP + H(+) = adenosine 5'-phosphosulfate + diphosphate [RHEA:18133]
  adenosine 5'-phosphosulfate + ATP = 3'-phosphoadenylyl sulfate + ADP + H(+) [RHEA:24152]

Pathway: hydrogen sulfide biosynthesis (sulfur metabolism) in Pelagibacterium halotolerans B2.
